D-glycero-D-manno-heptose 7-phosphate biosynthesis in Denitromonas halophila

Class: Carbohydrate biosynthesis. Proteins placed by automatic annotation (unreviewed entries).

Sub-pathway: D-glycero-alpha-D-manno-heptose 7-phosphate and D-glycero-beta-D-manno-heptose 7-phosphate from sedoheptulose 7-phosphate
Step 1 of 1: D-sedoheptulose-7-phosphate isomerase (EC 5.3.1.28). Genes: gmhA (FHP91_11360, A0A557RG90)
  2 D-sedoheptulose 7-phosphate = D-glycero-alpha-D-manno-heptose 7-phosphate + D-glycero-beta-D-manno-heptose 7-phosphate [RHEA:27489]
